Organism: Carica papaya
Source: MapMan bin assignment (PLAZA 5.0)

Subunit TOP6A (1):
Cpa.g.sc45.25

Subunit TOP6B (1):
Cpa.g.sc84.111

MapMan bin: Cell cycle organisation > DNA replication > endoreduplication > somatic DNA topoisomerase VI complex
Identifier: 13.2.6.1
Parent bin: Cell cycle organisation > DNA replication > endoreduplication
Child terms with annotated genes: Cell cycle organisation > DNA replication > endoreduplication > somatic DNA topoisomerase VI complex > subunit TOP6A (1); Cell cycle organisation > DNA replication > endoreduplication > somatic DNA topoisomerase VI complex > subunit TOP6B (1)
